Organism: Gillisia hiemivivida. Proteins placed by automatic annotation (unreviewed entries).

Sub-pathway: CTP from cytidine
Step 1 of 3: uridine/cytidine kinase (EC 2.7.1.48). Genes: ES724_11000 (A0A5C6ZRN6)
  cytidine + ATP = CMP + ADP + H(+) [RHEA:24674]
  uridine + ATP = UMP + ADP + H(+) [RHEA:16825]

Pathway: CTP biosynthesis via salvage pathway (pyrimidine metabolism) in Gillisia hiemivivida.
